A KEGG organism pathway
Organism: Amyelois transitella (navel orangeworm) (Eukaryotes > Animals > Insects > Lepidoptera)
The steps and any description are KEGG's general ones. This genome's genes are matched to them by orthology.
Only part of this genome's gene assignments is listed here.

Interactions and regulation (reference wiring, genes placed by orthology)
Fng activates and inhibits N.
N activates dx.
N is linked to Su(H) via Notch intracellular domain.
Su(H) binds Bx42.
Su(H) induces expression of Hey.
Delta activates N.
Ser activates and inhibits N.
Tace activates N.
numb inhibits N.
The complex of aph-1 + Psn + pen-2 + Nct activates N.
nej/Gcn5 activates Su(H).
dsh inhibits N.
spen inhibits Su(H).
The complex of HDAC1 + CtBP + H inhibits Su(H).
The complex of HDAC1 + H inhibits Su(H).
The complex of HDAC1 + 106131885 [CIR] inhibits Su(H).
Atx-1 inhibits Su(H).

Genes
dsh (106138609): segment polarity protein dishevelled [K02353]
N (106130950): Notch 1 [K02599]
CtBP (106130744): C-terminal binding protein [K04496; EC 1.1.1.428]
nej (106134547): E1A/CREB-binding protein [K04498; EC 2.3.1.48]
Psn (106130448): presenilin 1 [K04505; EC 3.4.23.-]
Fng (106134492): fringe [K05948; EC 2.4.1.222]
Delta (106131666): delta [K06051]
Ser (106140917): jagged-1 [K06052]
Su(H) (106143683): recombining binding protein suppressor of hairless [K06053]
numb (106132267): numb [K06057]
dx (106142317): deltex [K06058; EC 2.3.2.27]
Tace (106129617): disintegrin and metalloproteinase domain-containing protein 17 [K06059; EC 3.4.24.86]
Gcn5 (106141653): histone acetyltransferase [K06062; EC 2.3.1.48]
Bx42 (106130381): SNW domain-containing protein 1 [K06063]
H (106136276): hairless [K06064]
106131885: CBF1 interacting corepressor [K06066]
HDAC1 (106135102): histone deacetylase 1/2 [K06067; EC 3.5.1.98]
pen-2 (106138900): presenilin enhancer 2 [K06170]
Nct (106138729): nicastrin [K06171]
aph-1 (106132321): gamma-secretase subunit APH-1 [K06172]
Hey (106133342): hairy and enhancer of split related with YRPW motif [K09091]
Atx-1 (106135115): ataxin-1 [K23616]
spen (106140674): Msx2-interacting protein [K25100]

This pathway is Notch signaling pathway - Amyelois transitella (navel orangeworm).
KEGG pathway atra04330
Class: Environmental Information Processing > Signal transduction

The Notch signaling pathway is an evolutionarily conserved, intercellular signaling mechanism essential for proper embryonic development in all metazoan organisms in the Animal kingdom. The Notch proteins (Notch1-Notch4 in vertebrates) are single-pass receptors that are activated by the Delta (or Delta-like) and Jagged/Serrate families of membrane-bound ligands. They are transported to the plasma membrane as cleaved, but otherwise intact polypeptides. Interaction with ligand leads to two additional proteolytic cleavages that liberate the Notch intracellular domain (NICD) from the plasma membrane. The NICD translocates to the nucleus, where it forms a complex with the DNA binding protein CSL, displacing a histone deacetylase (HDAc)-co-repressor (CoR) complex from CSL. Components of an activation complex, such as MAML1 and histone acetyltransferases (HATs), are recruited to the NICD-CSL complex, leading to the transcriptional activation of Notch target genes.
